ECM-receptor interaction - Ictidomys tridecemlineatus (thirteen-lined ground squirrel)
KEGG pathway iti04512
Organism: Ictidomys tridecemlineatus (thirteen-lined ground squirrel) (Eukaryotes > Animals > Mammals > Rodents)
Genes are placed on KEGG's reference pathway by orthology. The organism may not use every step.
Class: Environmental Information Processing > Signaling molecules and interaction

The extracellular matrix (ECM) consists of a complex mixture of structural and functional macromolecules and serves an important role in tissue and organ morphogenesis and in the maintenance of cell and tissue structure and function. Specific interactions between cells and the ECM are mediated by transmembrane molecules, mainly integrins and perhaps also proteoglycans, CD36, or other cell-surface-associated components. These interactions lead to a direct or indirect control of cellular activities such as adhesion, migration, differentiation, proliferation, and apoptosis. In addition, integrins function as mechanoreceptors and provide a force-transmitting physical link between the ECM and the cytoskeleton. Integrins are a family of glycosylated, heterodimeric transmembrane adhesion receptors that consist of noncovalently bound alpha- and beta-subunits.

[Interactions and regulation (reference wiring, genes placed by orthology)]
- Col1a2 group (Col1a2, Col1a1, Col2a1, Col4a3, Col4a4, Col4a1, Col4a6, Col4a2, Col4a5, Col6a2, Col6a5, Col6a6, Col6a1, Col6a3, Col9a3, Col9a2, Col9a1, 101962956 [COL6A]) activates the complex of Itgb1 + Itga1.
- Lamc1 group (Lamc1, Lamb1, Lama1, Lama2, Lama5, Lama3, Lama4, Lamb2, Lamb3, Lamb4, Lamc2, Lamc3) activates the complex of Itgb1 + Itga1.
- Col1a2 group activates the complex of Itga2 + Itgb1.
- Lamc1 group activates the complex of Itga2 + Itgb1.
- Fn1 activates the complex of Itga8 + Itgb1.
- Vtn activates the complex of Itga8 + Itgb1.
- Tnr group (Tnr, Tnn, Tnc, Tnxb) activates the complex of Itga8 + Itgb1.
- The complex of Npnt + Frem2/Frem1 + Fras1 activates the complex of Itga8 + Itgb1.
- Vtn activates the complex of Itgav + Itgb3.
- Fn1 activates the complex of Itgav + Itgb3.
- Vwf activates the complex of Itgav + Itgb3.
- Spp1 activates the complex of Itgav + Itgb3.
- Ibsp activates the complex of Itgav + Itgb3.
- Dmp1 activates the complex of Itgav + Itgb3.
- Mepe activates the complex of Itgav + Itgb3.
- Col1a2 group activates Cd44.
- Cd44 is linked to Hyaluronic acid via Hyaluronic acid.
- Fn1 activates Cd44.
- Lamc1 group activates Cd44.
- Col1a2 group activates Sdc1/Sdc4.
- Fn1 activates Sdc1/Sdc4.
- Chad activates the complex of Itga2 + Itgb1.
- Lamc1 group activates the complex of Itga3 + Itgb1.
- Reln activates the complex of Itga3 + Itgb1.
- Thbs1 group (Thbs1, Comp, Thbs3, Thbs2, Thbs4) activates the complex of Itga3 + Itgb1.
- Col1a2 group activates the complex of Itga3 + Itgb1.
- Tnr group activates the complex of Itga9 + Itgb1.
- Spp1 activates the complex of Itga9 + Itgb1.
- Col1a2 group activates the complex of Itga9 + Itgb1.
- Lamc1 group activates the complex of Itga9 + Itgb1.
- Tnr group activates the complex of Itgav + Itgb3.
- Thbs1 group activates the complex of Itgav + Itgb3.
- Vtn activates the complex of Itga2b + Itgb3.
- Fn1 activates the complex of Itga2b + Itgb3.
- Vwf activates the complex of Itga2b + Itgb3.
- Thbs1 group activates the complex of Itga2b + Itgb3.
- Thbs1 group activates Sdc1/Sdc4.
- Tnr group activates Sdc1/Sdc4.
- Lamc1 group activates Sv2c/Sv2b/Sv2a.
- Fn1 activates the complex of Itga3 + Itgb1.
- Fn1 activates the complex of Itga4 + Itgb1.
- Spp1 activates the complex of Itga4 + Itgb1.
- Col1a2 group activates the complex of Itga10 + Itgb1.
- Col1a2 group activates the complex of Itga11 + Itgb1.
- Fn1 activates the complex of Itgav + Itgb1.
- Vtn activates the complex of Itgav + Itgb5.
- Ibsp activates the complex of Itgav + Itgb5.
- Spp1 activates the complex of Itgav + Itgb5.
- Fn1 activates the complex of Itgb6 + Itgav.
- Thbs1 group activates Cd36.
- Vwf activates the complex of Gp9 + Gp1bb + Gp1ba + Gp5.
- Col1a2 group activates Gp6.
- Fn1 activates the complex of Itga5 + Itgb1.
- Lamc1 group activates the complex of Itga6 + Itgb1.
- Spp1 activates the complex of Itgav + Itgb1.
- Vtn activates the complex of Itgav + Itgb1.
- Dspp activates the complex of Itgav + Itgb1.
- Tnr group activates the complex of Itgb6 + Itgav.
- Col1a2 group activates the complex of Itgb8 + Itgav.
- Fn1 activates the complex of Itgb8 + Itgav.
- Lamc1 group activates the complex of Itgb8 + Itgav.
- Dspp activates the complex of Itgb6 + Itgav.
- Lamc1 group activates Dag1.
- Agrn activates Dag1.
- Hspg2 activates Dag1.
- Lamc1 group activates the complex of Itga7 + Itgb1.
- Fn1 activates the complex of Itga4 + Itgb7.
- Vtn activates the complex of Itgb8 + Itgav.
- Lamc1 group activates the complex of Itgb4 + Itga6.
- Hmmr is linked to Hyaluronic acid via Hyaluronic acid.

[Genes]
- Vwf (101966765): von Willebrand factor isoform X1 [K03900]
- Comp (101958591): thrombospondin 2/3/4/5 [K04659]
- Thbs3 (101967013): thrombospondin-3 isoform X1 [K04659]
- Thbs2 (101970616): thrombospondin-2 [K04659]
- Thbs4 (101976174): thrombospondin-4 [K04659]
- Lamc1 (101968002): laminin subunit gamma-1 [K05635]
- Lamb1 (101975277): laminin subunit beta-1 [K05636]
- Lama1 (101964329): laminin subunit alpha-1 [K05637]
- Lama2 (101972502): laminin subunit alpha-2 isoform X1 [K05637]
- Fn1 (101962971): fibronectin isoform X1 [K05717]
- Itgb1 (101967780): integrin beta-1 isoform X1 [K05719]
- Col1a2 (101955693): collagen alpha-2(I) chain [K06236]
- Col1a1 (101964364): collagen alpha-1(I) chain [K06236]
- Col4a3 (101954537): collagen alpha-3(IV) chain isoform X1 [K06237]
- Col4a4 (101954822): collagen alpha-4(IV) chain [K06237]
- Col4a1 (101956019): collagen alpha-1(IV) chain [K06237]
- Col4a6 (101960280): collagen alpha-6(IV) chain isoform X1 [K06237]
- Col4a2 (101965194): collagen alpha-2(IV) chain isoform X1 [K06237]
- Col4a5 (101978576): collagen alpha-5(IV) chain [K06237]
- Col6a2 (101961209): collagen alpha-2(VI) chain isoform X1 [K06238]
- 101962956: collagen type VI alpha [K06238]
- Col6a5 (101963523): collagen alpha-5(VI) chain [K06238]
- Col6a6 (101963815): collagen alpha-6(VI) chain [K06238]
- Col6a1 (101968497): collagen alpha-1(VI) chain [K06238]
- Col6a3 (101969965): collagen alpha-3(VI) chain isoform X5 [K06238]
- Lama5 (101960481): laminin subunit alpha-5 [K06240]
- Lama3 (101971816): laminin, alpha 3/5 [K06240]
- Lama4 (101966263): laminin subunit alpha-4 isoform X2 [K06241]
- Lamb2 (101962761): laminin subunit beta-2 isoform X1 [K06243]
- Lamb3 (101971819): laminin subunit beta-3 [K06244]
- Lamb4 (101978449): laminin subunit beta-4 [K06245]
- Lamc2 (101967724): laminin subunit gamma-2 [K06246]
- Lamc3 (101965997): laminin subunit gamma-3 [K06247]
- Chad (101959986): chondroadherin [K06248]
- Reln (101956042): reelin [K06249; EC 3.4.21.-]
- Spp1 (101978468): osteopontin isoform X1 [K06250]
- Vtn (101959820): vitronectin isoform X1 [K06251]
- Tnr (101958728): tenascin-R isoform X1 [K06252]
- Tnn (101959298): tenascin-N isoform X1 [K06252]
- Tnc (101973034): tenascin [K06252]
- Tnxb (101977141): tenascin-X isoform X1 [K06252]
- Ibsp (101954979): integrin binding sialoprotein [K06253]
- Agrn (101956812): agrin [K06254]
- Hspg2 (101977229): basement membrane-specific heparan sulfate proteoglycan core protein [K06255]
- Cd44 (101958957): CD44 antigen [K06256]
- Sdc1 (101966983): syndecan-1 [K06257]
- Sv2c (101958202): MFS transporter, VNT family, synaptic vesicle glycoprotein 2 [K06258]
- Sv2b (101964356): MFS transporter, VNT family, synaptic vesicle glycoprotein 2 [K06258]
- Sv2a (101968447): MFS transporter, VNT family, synaptic vesicle glycoprotein 2 [K06258]
- Cd36 (101961032): platelet glycoprotein 4 [K06259]
- Gp5 (101963951): platelet glycoprotein V [K06260]
- Gp1ba (101956016): platelet glycoprotein Ib alpha chain [K06261]
- Gp1bb (101959171): platelet glycoprotein Ib beta chain [K06262]
- Gp9 (101962165): platelet glycoprotein IX [K06263]
- Gp6 (101977074): platelet glycoprotein VI [K06264]
- Dag1 (101967102): dystroglycan 1 [K06265]
- Hmmr (101968427): hyaluronan-mediated motility receptor [K06267]
- Itga2b (101976168): integrin alpha-IIb isoform X2 [K06476]
- Itga1 (101966090): integrin alpha-1 [K06480]
- Itga2 (101965688): integrin alpha-2 [K06481]
- Itga3 (101962835): integrin alpha-3 isoform X1 [K06482]
- Itga4 (101958100): integrin alpha-4 [K06483]
- Itga5 (101967383): integrin alpha-5 [K06484]
- Itga6 (101954727): integrin alpha-6 isoform X1 [K06485]
- Itgav (101961238): integrin alpha-V isoform X1 [K06487]
- Itgb3 (101965740): integrin beta-3 [K06493]
- Itgb4 (101962123): integrin beta-4 isoform X2 [K06525]
- Itga7 (101973662): integrin alpha-7 isoform X7 [K06583]
- Itga8 (101977299): integrin alpha-8 [K06584]
- Itga9 (101970868): integrin alpha-9 [K06585]
- Itga10 (101973035): integrin alpha-10 isoform X1 [K06586]
- Itga11 (101975819): integrin alpha-11 [K06587]
- Itgb5 (101974985): integrin beta-5 [K06588]
- Itgb6 (101959459): integrin beta-6 isoform X2 [K06589]
- Itgb7 (101975401): integrin beta-7 isoform X2 [K06590]
- Itgb8 (101955096): integrin beta-8 isoform X2 [K06591]
- Npnt (101976699): nephronectin [K06824]
- Col9a3 (101963235): collagen alpha-3(IX) chain [K08131]
- Col9a2 (101967423): collagen alpha-2(IX) chain [K08131]
- Col9a1 (101976372): collagen alpha-1(IX) chain [K08131]
- Sdc4 (101959814): syndecan-4 [K16338]
- Thbs1 (101955133): thrombospondin-1 isoform X1 [K16857]
- Col2a1 (101961818): collagen alpha-1(II) chain isoform X1 [K19719]
- Dmp1 (101955272): dentin matrix acidic phosphoprotein 1 [K23328]
- Fras1 (101970969): extracelluar matrix protein FRAS1 [K23379]
- Frem2 (101960884): FRAS1-related extracelluar matrix protein 1/2 [K23380]
- Frem1 (101965447): FRAS1-related extracelluar matrix protein 1/2 [K23380]
- Dspp (101955952): dentin sialophosphoprotein [K23573]
- Mepe (101954515): matrix extracellular phosphoglycoprotein [K26442]
